AGORA2 Achromobacter insuavis AXX A: Pyrimidine catabolism
Organism: Achromobacter insuavis AXX A
12 reactions and 7 genes.

- cytosine + Water + proton -> Ammonium + uracil in the cytosol. Cytosine Deaminase (EC 3.5.4.1), encoded by Achromobacter_insuavis_AXX_A__.RAST.CDS.3299 or Achromobacter_insuavis_AXX_A__.RAST.CDS.2159. Rhea 20608; KEGG R00974; MetaNetX MNXR96927.
- 5,6-dihydrouracil + Water -> N-carbamoyl-beta-alaninate + proton in the cytosol. Dihydropyrimidinase (5, 6-Dihydrouracil) (EC 3.5.2.2), encoded by Achromobacter_insuavis_AXX_A__.RAST.CDS.6262. Rhea 16124; KEGG R02269; MetaNetX MNXR97432.
- N-carbamoyl-beta-alaninate + Water + 2 proton -> beta-alanine + Carbon dioxide + Ammonium in the cytosol. B-Ureidopropionase (EC 3.5.1.6), encoded by Achromobacter_insuavis_AXX_A__.RAST.CDS.4120. KEGG R00905; MetaNetX MNXR96347.
- 5,6-dihydrothymine + Water -> 3-Ureidoisobutyrate + proton in the cytosol. Dihydropyrimidinase (Dihydrothymine) (EC 3.5.2.2), encoded by Achromobacter_insuavis_AXX_A__.RAST.CDS.6262. MetaNetX MNXR97433.
- 3-Ureidoisobutyrate + Water + 2 proton -> D-3-Amino-isobutanoate + Carbon dioxide + Ammonium in the cytosol. Beta-Ureidopropionase (D-3-Amino-Isobutanoate Forming), encoded by Achromobacter_insuavis_AXX_A__.RAST.CDS.4120. MetaNetX MNXR96346.
- 5-Methylcytosine + Water + proton -> Ammonium + Thymine in the cytosol. 5-Methylcytosine aminohydrolase (EC 3.5.4.1), encoded by Achromobacter_insuavis_AXX_A__.RAST.CDS.3299 or Achromobacter_insuavis_AXX_A__.RAST.CDS.2159. MetaNetX MNXR83288.
- dUMP + Water -> Deoxyuridine + hydrogenphosphate in the cytosol. 5-Nucleotidase (dUMP) (EC 3.1.3.5, 3.1.3.89), encoded by (Achromobacter_insuavis_AXX_A__.RAST.CDS.2422 or Achromobacter_insuavis_AXX_A__.RAST.CDS.4335) or Achromobacter_insuavis_AXX_A__.RAST.CDS.4787. Rhea 29358; KEGG R02102; MetaNetX MNXR102028.
- Water + UMP -> hydrogenphosphate + Uridine in the cytosol. 5-Nucleotidase (UMP) (EC 3.1.3.5), encoded by Achromobacter_insuavis_AXX_A__.RAST.CDS.2422 or Achromobacter_insuavis_AXX_A__.RAST.CDS.4335. Rhea 29362; KEGG R00963; MetaNetX MNXR102032.
- dCMP + Water -> Deoxycytidine + hydrogenphosphate in the cytosol. 5-Nucleotidase (dCMP) (EC 3.1.3.5, 3.1.3.89), encoded by Achromobacter_insuavis_AXX_A__.RAST.CDS.2422 or Achromobacter_insuavis_AXX_A__.RAST.CDS.4335. Rhea 29366; KEGG R01664; MetaNetX MNXR102033.
- CMP + Water -> Cytidine + hydrogenphosphate in the cytosol. 5-Nucleotidase (CMP) (EC 3.1.3.5, 3.1.3.91), encoded by Achromobacter_insuavis_AXX_A__.RAST.CDS.4335 or Achromobacter_insuavis_AXX_A__.RAST.CDS.2422. Rhea 29370; KEGG R00511; MetaNetX MNXR102034.
- cytosine + alpha-D-Ribose 1-phosphate <-> Cytidine + hydrogenphosphate in the cytosol. pyrimidine nucleoside phosphorylase cytosine (EC 2.4.2.2), no gene assigned. MetaNetX MNXR4547.
- dTMP + Water -> hydrogenphosphate + Thymidine in the cytosol. 5-Nucleotidase (dTMP) (EC 3.1.3.35, 3.1.3.5, 3.1.3.89), encoded by Achromobacter_insuavis_AXX_A__.RAST.CDS.4335 or Achromobacter_insuavis_AXX_A__.RAST.CDS.2422. Rhea 11083; KEGG R01569; MetaNetX MNXR102035.